A KEGG organism pathway
Organism: Geitlerinema sp. PCC 7407 (Prokaryotes > Bacteria > Cyanobacteriota > Geitlerinema)
Derived from the reference map by orthology, which does not show that the pathway is active here.
Only part of this genome's gene assignments is listed here.

Reactions:
  L-Aspartate => 4-Phospho-L-aspartate. ATP + L-Aspartate <=> ADP + 4-Phospho-L-aspartate (R00480, EC 2.7.2.4). Catalysed by aspartate kinase: GEI7407_0105.
  Pyruvate + L-Aspartate 4-semialdehyde => (2S,4S)-4-Hydroxy-2,3,4,5-tetrahydrodipicolinate. L-Aspartate 4-semialdehyde + Pyruvate <=> (2S,4S)-4-Hydroxy-2,3,4,5-tetrahydrodipicolinate + H2O (R10147, EC 4.3.3.7). Catalysed by 4-hydroxy-tetrahydrodipicolinate synthase: GEI7407_0292.
  (2S,4S)-4-Hydroxy-2,3,4,5-tetrahydrodipicolinate => 2,3,4,5-Tetrahydrodipicolinate. 2,3,4,5-Tetrahydrodipicolinate + NAD+ + H2O <=> (2S,4S)-4-Hydroxy-2,3,4,5-tetrahydrodipicolinate + NADH + H+ (R04198, EC 1.17.1.8). Catalysed by 4-hydroxy-tetrahydrodipicolinate reductase: GEI7407_2912.
  (2S,4S)-4-Hydroxy-2,3,4,5-tetrahydrodipicolinate => 2,3,4,5-Tetrahydrodipicolinate. 2,3,4,5-Tetrahydrodipicolinate + NADP+ + H2O <=> (2S,4S)-4-Hydroxy-2,3,4,5-tetrahydrodipicolinate + NADPH + H+ (R04199, EC 1.17.1.8). Catalysed by 4-hydroxy-tetrahydrodipicolinate reductase: GEI7407_2912.

Other genes on the map:
  GEI7407_0293: aspartate semialdehyde dehydrogenase [K00133; EC 1.2.1.11]

This pathway is Monobactam biosynthesis - Geitlerinema sp. PCC 7407.
KEGG pathway gei00261
Class: Metabolism > Biosynthesis of other secondary metabolites
